Arginine biosynthesis - Desulfosudis oleivorans
KEGG pathway dol00220
Organism: Desulfosudis oleivorans (Prokaryotes > Bacteria > Thermodesulfobacteriota > Desulfosudis)
Derived from the reference map by orthology, which does not show that the pathway is active here.
Class: Metabolism > Amino acid metabolism

## Ornithine biosynthesis, glutamate => ornithine (module M00028, complete in this genome)
(1) L-Glutamate => N-Acetyl-L-glutamate. Acetyl-CoA + L-Glutamate <=> CoA + N-Acetyl-L-glutamate (R00259, EC 2.3.1.1). Catalysed by amino-acid N-acetyltransferase: Dole_0134; glutamate N-acetyltransferase / amino-acid N-acetyltransferase: Dole_0059.
(2) N-Acetyl-L-glutamate => N-Acetyl-L-glutamate 5-phosphate. ATP + N-Acetyl-L-glutamate <=> ADP + N-Acetyl-L-glutamate 5-phosphate (R02649, EC 2.7.2.8). Catalysed by acetylglutamate kinase: Dole_2494.
(3) N-Acetyl-L-glutamate 5-phosphate => N-Acetyl-L-glutamate 5-semialdehyde. N-Acetyl-L-glutamate 5-semialdehyde + Orthophosphate + NADP+ <=> N-Acetyl-L-glutamate 5-phosphate + NADPH + H+ (R03443, EC 1.2.1.38). Catalysed by N-acetyl-gamma-glutamyl-phosphate reductase: Dole_2034.
(4) N-Acetyl-L-glutamate 5-semialdehyde => N-Acetylornithine. N-Acetylornithine + 2-Oxoglutarate <=> N-Acetyl-L-glutamate 5-semialdehyde + L-Glutamate (R02283, EC 2.6.1.11). Catalysed by acetylornithine/N-succinyldiaminopimelate aminotransferase: Dole_2493.
(5) N-Acetylornithine <=> L-Ornithine. N-Acetylornithine + L-Glutamate <=> L-Ornithine + N-Acetyl-L-glutamate (R02282, EC 2.3.1.35). Catalysed by glutamate N-acetyltransferase / amino-acid N-acetyltransferase: Dole_0059.

## Arginine biosynthesis, ornithine => arginine (module M00844, complete in this genome)
(1) Carbamoyl phosphate + L-Ornithine => L-Citrulline. Carbamoyl phosphate + L-Ornithine <=> Orthophosphate + L-Citrulline (R01398, EC 2.1.3.3). Catalysed by ornithine carbamoyltransferase: Dole_2492.
(2) L-Citrulline + L-Aspartate => N-(L-Arginino)succinate. ATP + L-Citrulline + L-Aspartate <=> AMP + Diphosphate + N-(L-Arginino)succinate (R01954, EC 6.3.4.5). Catalysed by argininosuccinate synthase: Dole_2491.
(3) N-(L-Arginino)succinate => L-Arginine + Fumarate. N-(L-Arginino)succinate <=> Fumarate + L-Arginine (R01086, EC 4.3.2.1). Catalysed by argininosuccinate lyase: Dole_2490.

## Ornithine-ammonia cycle (module M00978, partly present)
(1) Ammonia => L-Glutamine. ATP + L-Glutamate + Ammonia <=> ADP + Orthophosphate + L-Glutamine (R00253, EC 6.3.1.2). Catalysed by glutamine synthetase: Dole_2272, Dole_2273.
(2) L-Glutamine => Carbamoyl phosphate. 2 ATP + L-Glutamine + HCO3- + H2O <=> 2 ADP + Orthophosphate + L-Glutamate + Carbamoyl phosphate (R00575, EC 6.3.5.5). Catalysed by carbamoyl-phosphate synthase large subunit: Dole_0121, Dole_1446; carbamoyl-phosphate synthase small subunit: Dole_0120.
(3) Carbamoyl phosphate => L-Citrulline. Reaction R01398 (Dole_2492), as in step 1 of module M00844.
(4) L-Citrulline => N-(L-Arginino)succinate. Reaction R01954 (Dole_2491), as in step 2 of module M00844.
(5) N-(L-Arginino)succinate => L-Arginine. Reaction R01086 (Dole_2490), as in step 3 of module M00844.
(6) L-Arginine => CO2 + Ammonia. Reaction R13308. No gene is listed for this step.

## Further reactions
- L-Glutamate <=> Ammonia. L-Glutamate + NADP+ + H2O <=> 2-Oxoglutarate + Ammonia + NADPH + H+ (R00248, EC 1.4.1.4). Catalysed by glutamate dehydrogenase (NADP+): Dole_1647.
- L-Glutamine => Ammonia. L-Glutamine + H2O <=> L-Glutamate + Ammonia (R00256, EC 3.5.1.2, 6.3.5.5). Catalysed by carbamoyl-phosphate synthase large subunit: Dole_0121, Dole_1446; carbamoyl-phosphate synthase small subunit: Dole_0120; phosphoribosylformylglycinamidine synthase subunit PurQ / glutaminase: Dole_0483.
- 2-Oxoglutarate => L-Glutamate. L-Aspartate + 2-Oxoglutarate <=> Oxaloacetate + L-Glutamate (R00355, EC 2.6.1.1). Catalysed by aspartate aminotransferase: Dole_0081.

## Modules complete in this genome
- Ornithine biosynthesis, glutamate => ornithine (M00028)
- Arginine biosynthesis, ornithine => arginine (M00844)
